16bestgem Ectocarpus crouaniorum 2c MALE: diacylglycerol and triacylglycerol biosynthesis
Organism: Ectocarpus crouaniorum
6 reactions and 61 genes.

1. stearoyl-glycerol-3-phosphate O-acyltransferase (RXN-1381)
   an acyl-CoA + sn-glycerol 3-phosphate -> a 2-lysophosphatidate + CoA  (cytosol)
   Genes: (E_crouaniorum_2c_M_contig18_4028_1) or (E_crouaniorum_2c_M_contig1_124_1) or (E_crouaniorum_2c_M_contig46_13176_1) or (E_crouaniorum_2c_M_contig25_7676_1) or (E_crouaniorum_2c_M_contig20_5795_1) or (E_crouaniorum_2c_M_contig20_5739_1) or (E_crouaniorum_2c_M_contig28_8292_1 and E_crouaniorum_2c_M_contig33_10167_1 and E_crouaniorum_2c_M_contig26_7789_1 and E_crouaniorum_2c_M_contig5_14026_1 and E_crouaniorum_2c_M_contig15_3080_1) or (E_crouaniorum_2c_M_contig15_3080_1) or (E_crouaniorum_2c_M_contig13_2580_1) or (E_crouaniorum_2c_M_contig12_1989_1) or (E_crouaniorum_2c_M_contig26_7789_1) or (E_crouaniorum_2c_M_contig5_14026_1) or (E_crouaniorum_2c_M_contig33_10167_1)

2. 1-acyl-sn-glycero-3-phosphate acyltransferase (RXN-1623)
   an acyl-CoA + a 2-lysophosphatidate -> a phosphatidate + CoA  (cytosol)
   Genes: (E_crouaniorum_2c_M_contig46_13221_1) or (E_crouaniorum_2c_M_contig19_4592_1) or (E_crouaniorum_2c_M_contig11_1448_1) or (E_crouaniorum_2c_M_contig16_3531_1) or (E_crouaniorum_2c_M_contig11_1808_1) or (E_crouaniorum_2c_M_contig22_6502_1) or (E_crouaniorum_2c_M_contig33_10132_1) or (E_crouaniorum_2c_M_contig10_949_1) or (E_crouaniorum_2c_M_contig19_4604_1) or (E_crouaniorum_2c_M_contig35_10780_1) or (E_crouaniorum_2c_M_contig7_16234_1) or (E_crouaniorum_2c_M_contig28_8340_1) or (E_crouaniorum_2c_M_contig1_473_1) or (E_crouaniorum_2c_M_contig34_10477_1) or (E_crouaniorum_2c_M_contig46_13221_1 and E_crouaniorum_2c_M_contig16_3531_1) or (E_crouaniorum_2c_M_contig21_6111_1) or (E_crouaniorum_2c_M_contig2_5497_1) or (E_crouaniorum_2c_M_contig6_15680_1) or (E_crouaniorum_2c_M_contig27_8159_1 and E_crouaniorum_2c_M_contig2_5537_1 and E_crouaniorum_2c_M_contig2_5536_1)

3. 3-sn-phosphatidate phosphohydrolase (PHOSPHATIDATE-PHOSPHATASE-RXN)
   a phosphatidate + H2O -> a 1,2-diacyl-sn-glycerol + phosphate  (cytosol)
   Genes: (E_crouaniorum_2c_M_contig5_14264_1) or (E_crouaniorum_2c_M_contig27_8068_1) or (E_crouaniorum_2c_M_contig16_3398_1) or (E_crouaniorum_2c_M_contig6_15395_1) or (E_crouaniorum_2c_M_contig1_316_1) or (E_crouaniorum_2c_M_contig6_15303_1) or (E_crouaniorum_2c_M_contig1_885_1) or (E_crouaniorum_2c_M_contig1_885_1 and E_crouaniorum_2c_M_contig6_15303_1)

4. diacylglycerol O-acyltransferase (DIACYLGLYCEROL-O-ACYLTRANSFERASE-RXN)
   an acyl-CoA + a 1,2-diacyl-sn-glycerol -> a triacyl-sn-glycerol + CoA  (cytosol)
   Genes: (E_crouaniorum_2c_M_contig4_12087_1) or (E_crouaniorum_2c_M_contig11_1752_1) or (E_crouaniorum_2c_M_contig14_2606_1) or (E_crouaniorum_2c_M_contig58_15069_1) or (E_crouaniorum_2c_M_contig13_2590_1) or (E_crouaniorum_2c_M_contig56_15016_1) or (E_crouaniorum_2c_M_contig19_4608_1) or (E_crouaniorum_2c_M_contig7_16345_1) or (E_crouaniorum_2c_M_contig26_7941_1) or (E_crouaniorum_2c_M_contig18_4304_1) or (E_crouaniorum_2c_M_contig11_1737_1) or (E_crouaniorum_2c_M_contig11_1733_1) or (E_crouaniorum_2c_M_contig4_12088_1)

5. diacylglycerol kinase (CTP dependent) (RXN-12959)
   CTP + a 1,2-diacyl-sn-glycerol -> CDP + a phosphatidate + H+  (cytosol)
   Genes: (E_crouaniorum_2c_M_contig9_17294_1) or (E_crouaniorum_2c_M_contig1_440_1)

6. RXN-1641
   a phosphatidylcholine + a 1,2-diacyl-sn-glycerol -> a triacyl-sn-glycerol + a 2-lysophosphatidylcholine  (cytosol)
   Genes: (E_crouaniorum_2c_M_contig37_11165_1) or (E_crouaniorum_2c_M_contig18_4402_1) or (E_crouaniorum_2c_M_contig18_4400_1 and E_crouaniorum_2c_M_contig18_4399_1) or (E_crouaniorum_2c_M_contig18_4400_1 and E_crouaniorum_2c_M_contig18_4399_1 and E_crouaniorum_2c_M_contig18_4402_1 and E_crouaniorum_2c_M_contig25_7533_1) or (E_crouaniorum_2c_M_contig1_736_1)

Genes: E_crouaniorum_2c_M_contig4_12087_1, E_crouaniorum_2c_M_contig11_1752_1, E_crouaniorum_2c_M_contig14_2606_1, E_crouaniorum_2c_M_contig58_15069_1, E_crouaniorum_2c_M_contig13_2590_1, E_crouaniorum_2c_M_contig56_15016_1, E_crouaniorum_2c_M_contig19_4608_1, E_crouaniorum_2c_M_contig7_16345_1, E_crouaniorum_2c_M_contig26_7941_1, E_crouaniorum_2c_M_contig18_4304_1, E_crouaniorum_2c_M_contig11_1737_1, E_crouaniorum_2c_M_contig11_1733_1, E_crouaniorum_2c_M_contig4_12088_1, E_crouaniorum_2c_M_contig5_14264_1, E_crouaniorum_2c_M_contig27_8068_1, E_crouaniorum_2c_M_contig16_3398_1, E_crouaniorum_2c_M_contig6_15395_1, E_crouaniorum_2c_M_contig1_316_1, E_crouaniorum_2c_M_contig6_15303_1, E_crouaniorum_2c_M_contig1_885_1, E_crouaniorum_2c_M_contig9_17294_1, E_crouaniorum_2c_M_contig1_440_1, E_crouaniorum_2c_M_contig18_4028_1, E_crouaniorum_2c_M_contig1_124_1, E_crouaniorum_2c_M_contig46_13176_1, E_crouaniorum_2c_M_contig25_7676_1, E_crouaniorum_2c_M_contig20_5795_1, E_crouaniorum_2c_M_contig20_5739_1, E_crouaniorum_2c_M_contig28_8292_1, E_crouaniorum_2c_M_contig33_10167_1, E_crouaniorum_2c_M_contig26_7789_1, E_crouaniorum_2c_M_contig5_14026_1, E_crouaniorum_2c_M_contig15_3080_1, E_crouaniorum_2c_M_contig13_2580_1, E_crouaniorum_2c_M_contig12_1989_1, E_crouaniorum_2c_M_contig46_13221_1, E_crouaniorum_2c_M_contig19_4592_1, E_crouaniorum_2c_M_contig11_1448_1, E_crouaniorum_2c_M_contig16_3531_1, E_crouaniorum_2c_M_contig11_1808_1, E_crouaniorum_2c_M_contig22_6502_1, E_crouaniorum_2c_M_contig33_10132_1, E_crouaniorum_2c_M_contig10_949_1, E_crouaniorum_2c_M_contig19_4604_1, E_crouaniorum_2c_M_contig35_10780_1, E_crouaniorum_2c_M_contig7_16234_1, E_crouaniorum_2c_M_contig28_8340_1, E_crouaniorum_2c_M_contig1_473_1, E_crouaniorum_2c_M_contig34_10477_1, E_crouaniorum_2c_M_contig21_6111_1, E_crouaniorum_2c_M_contig2_5497_1, E_crouaniorum_2c_M_contig6_15680_1, E_crouaniorum_2c_M_contig27_8159_1, E_crouaniorum_2c_M_contig2_5537_1, E_crouaniorum_2c_M_contig2_5536_1, E_crouaniorum_2c_M_contig37_11165_1, E_crouaniorum_2c_M_contig18_4402_1, E_crouaniorum_2c_M_contig18_4400_1, E_crouaniorum_2c_M_contig18_4399_1, E_crouaniorum_2c_M_contig25_7533_1, E_crouaniorum_2c_M_contig1_736_1